Receptor: TGFBR2
Organism: Macaca mulatta

Ligands in cell-cell communication lists:
GDF10: listed by ConnectomeDB2025; inferred from the human pair; PMID 21518866
LOC718677: listed by ConnectomeDB2025; inferred from the human pair; PMID 28465413
TGFB1: listed by ConnectomeDB2025; inferred from the human pair; PMID 10716993
TGFB2: listed by ConnectomeDB2025; inferred from the human pair; PMID 11157754
TGFB3: listed by ConnectomeDB2025; inferred from the human pair; PMID 11850637, 12729750